Organism: Gordonia KTR9, genome GCF_000143885.2 (Actinomycetota); 3 of 11 orthologous groups of one pathway present.

- EccB, Type VII secretion system protein EccB (COG6049): KTR9_RS17995 (WP_014927553.1, 498 aa)
- EccC, Type VII secretion system protein EccC (COG6062): KTR9_RS09260 (WP_014926177.1, 1359 aa)
- EspG, Type VII secretion-associated protein EspG (COG6054): KTR9_RS19415 (WP_014927791.1, 287 aa)
Not found in this genome: EccA (COG1223), EccE (COG6050), EspE (COG6052), EspF (COG6053), EspH (COG6055), EspJ (COG6056), EspK (COG6057), EssA (COG6051)

Pathway or system: Type VII secretion system.
